Organism: Bisbaumannia pacifica. Proteins placed by automatic annotation (unreviewed entries).

Sub-pathway: CDP-diacylglycerol from sn-glycerol 3-phosphate
Step 1 of 3: glycerol-3-phosphate 1-O-acyltransferase (EC 2.3.1.15). Genes: plsB (HPA02_29080, A0A510XDL9)
  sn-glycerol 3-phosphate + an acyl-CoA = a 1-acyl-sn-glycero-3-phosphate + CoA [RHEA:15325]
Step 3 of 3: phosphatidate cytidylyltransferase (EC 2.7.7.41). Genes: cdsA (HPA02_28760, A0A510XB67)
  a 1,2-diacyl-sn-glycero-3-phosphate + CTP + H(+) = a CDP-1,2-diacyl-sn-glycerol + diphosphate [RHEA:16229]

Pathway: CDP-diacylglycerol biosynthesis (phospholipid metabolism) in Bisbaumannia pacifica.
